Glutathione metabolism in Loxodonta africana

Class: Sulfur metabolism. Proteins placed by automatic annotation (unreviewed entries).

Member: gamma-glutamyltransferase (EC 2.3.2.2); glutathione gamma-glutamate hydrolase (EC 3.4.19.13). Genes: ENSLAFG00000014661.3 (G3TDM4)
  an N-terminal (5-L-glutamyl)-[peptide] + an alpha-amino acid = 5-L-glutamyl amino acid + an N-terminal L-alpha-aminoacyl-[peptide] [RHEA:23904]
  an S-substituted glutathione + H2O = an S-substituted L-cysteinylglycine + L-glutamate [RHEA:59468]
  glutathione + H2O = L-cysteinylglycine + L-glutamate [RHEA:28807]
Member: glutathione gamma-glutamate hydrolase (EC 3.4.19.13); gamma-glutamyltransferase (EC 2.3.2.2). Genes: ENSLAFG00000026900.1 (G3UAU2)
  an S-substituted glutathione + H2O = an S-substituted L-cysteinylglycine + L-glutamate [RHEA:59468]
  glutathione + H2O = L-cysteinylglycine + L-glutamate [RHEA:28807]
  an N-terminal (5-L-glutamyl)-[peptide] + an alpha-amino acid = 5-L-glutamyl amino acid + an N-terminal L-alpha-aminoacyl-[peptide] [RHEA:23904]
